Pathway: Ubiquinone and other terpenoid-quinone biosynthesis - Pseudomonas antarctica
KEGG pathway panr00130
Organism: Pseudomonas antarctica (Prokaryotes > Bacteria > other Gammaproteobacteria > Pseudomonas)
Projected from a reference pathway through KEGG orthologs, so not all of it need apply to this organism.
Class: Metabolism > Metabolism of cofactors and vitamins

Ubiquinone biosynthesis, prokaryotes, chorismate (+ polyprenyl-PP) => ubiquinol (module M00117, complete in this genome):
1. Chorismate <=> 4-Hydroxybenzoate. 4-Hydroxybenzoate + Pyruvate <=> Chorismate (R01302, EC 4.1.3.40). Catalysed by chorismate lyase: A7J50_5770.
2. 4-Hydroxybenzoate + all-trans-Polyprenyl diphosphate => 4-Hydroxy-3-polyprenylbenzoate. all-trans-Polyprenyl diphosphate + 4-Hydroxybenzoate <=> 4-Hydroxy-3-polyprenylbenzoate + Diphosphate (R05000, EC 2.5.1.39). Catalysed by 4-hydroxybenzoate polyprenyltransferase: A7J50_5771.
3. 4-Hydroxy-3-polyprenylbenzoate => 2-Polyprenylphenol. 2-Polyprenylphenol + CO2 <=> 4-Hydroxy-3-polyprenylbenzoate (R04985, EC 4.1.1.98). Catalysed by 4-hydroxy-3-polyprenylbenzoate decarboxylase: A7J50_5628; flavin prenyltransferase: A7J50_5153.
4. 2-Polyprenylphenol => 2-Polyprenyl-6-hydroxyphenol. 2-Polyprenylphenol + NADPH + H+ + Oxygen <=> 2-Polyprenyl-6-hydroxyphenol + NADP+ + H2O (R08768, EC 1.14.13.240). Catalysed by 2-polyprenylphenol 6-hydroxylase: A7J50_5608.
5. 2-Polyprenyl-6-hydroxyphenol => 2-Polyprenyl-6-methoxyphenol. 2-Polyprenyl-6-hydroxyphenol + S-Adenosyl-L-methionine <=> 2-Polyprenyl-6-methoxyphenol + S-Adenosyl-L-homocysteine (R08769, EC 2.1.1.222). Catalysed by 2-polyprenyl-6-hydroxyphenyl methylase / 3-demethylubiquinone-9 3-methyltransferase: A7J50_1797.
6. 2-Polyprenyl-6-methoxyphenol => 2-Methoxy-6-all-trans-polyprenyl-1,4-benzoquinol. 2-Polyprenyl-6-methoxyphenol + Oxygen <=> 2-Methoxy-6-all-trans-polyprenyl-1,4-benzoquinol + H2O (R12658, EC 1.14.13.-). Catalysed by 2-octaprenyl-6-methoxyphenol hydroxylase: A7J50_5610.
7. 2-Methoxy-6-all-trans-polyprenyl-1,4-benzoquinol => 5-Methoxy-2-methyl-3-(all-trans-polyprenyl)benzene-1,4-diol. S-Adenosyl-L-methionine + 2-Methoxy-6-all-trans-polyprenyl-1,4-benzoquinol <=> S-Adenosyl-L-homocysteine + 5-Methoxy-2-methyl-3-(all-trans-polyprenyl)benzene-1,4-diol (R09737, EC 2.1.1.201). Catalysed by demethylmenaquinone methyltransferase / 2-methoxy-6-polyprenyl-1,4-benzoquinol methylase: A7J50_0378.
8. 5-Methoxy-2-methyl-3-(all-trans-polyprenyl)benzene-1,4-diol => 3-Demethylubiquinol. 5-Methoxy-2-methyl-3-(all-trans-polyprenyl)benzene-1,4-diol + Reduced acceptor + Oxygen <=> 3-Demethylubiquinol + Acceptor + H2O (R12067, EC 1.14.99.60). Catalysed by 3-demethoxyubiquinol 3-hydroxylase: A7J50_5278.
9. 3-Demethylubiquinol => Ubiquinol. S-Adenosyl-L-methionine + 3-Demethylubiquinol <=> S-Adenosyl-L-homocysteine + Ubiquinol (R12657, EC 2.1.1.64). Catalysed by 2-polyprenyl-6-hydroxyphenyl methylase / 3-demethylubiquinone-9 3-methyltransferase: A7J50_1797.

Further reactions:
- 1,4-Dihydroxy-2-naphthoyl-CoA => 1,4-Dihydroxy-2-naphthoate. 1,4-Dihydroxy-2-naphthoyl-CoA + H2O <=> 1,4-Dihydroxy-2-naphthoate + CoA (R07262, EC 3.1.2.28). Catalysed by 1,4-dihydroxy-2-naphthoyl-CoA hydrolase: A7J50_1979.
- Demethylmenaquinol => Menaquinol. Demethylmenaquinol + S-Adenosyl-L-methionine <=> Menaquinol + S-Adenosyl-L-homocysteine (R09736, EC 2.1.1.163). Catalysed by demethylmenaquinone methyltransferase / 2-methoxy-6-polyprenyl-1,4-benzoquinol methylase: A7J50_0378.
- Phylloquinone => Phylloquinol. Phylloquinone + NADH + H+ <=> Phylloquinol + NAD+ (R03816, EC 1.6.5.2). Catalysed by NAD(P)H dehydrogenase (quinone): A7J50_2202, A7J50_2650, A7J50_5181; NAD(P)H dehydrogenase (quinone): A7J50_3418.
- Links 2-Polyprenyl-3-methyl-6-methoxy-1,4-benzoquinone and 2-Polyprenyl-3-methyl-5-hydroxy-6-methoxy-1,4-benzoquinone. 2-Polyprenyl-3-methyl-6-methoxy-1,4-benzoquinone + Reduced acceptor + Oxygen <=> 2-Polyprenyl-3-methyl-5-hydroxy-6-methoxy-1,4-benzoquinone + Acceptor + H2O (R08775, EC 1.14.13.-). Catalysed by 3-demethoxyubiquinol 3-hydroxylase: A7J50_5278.
- Menaquinone => Menaquinol. Menaquinone + H+ + NADH <=> Menaquinol + NAD+ (R02964, EC 1.6.5.2). Catalysed by NAD(P)H dehydrogenase (quinone): A7J50_2202, A7J50_2650, A7J50_5181; NAD(P)H dehydrogenase (quinone): A7J50_3418.
- 3-(4-Hydroxyphenyl)pyruvate => Homogentisate. 3-(4-Hydroxyphenyl)pyruvate + Oxygen <=> Homogentisate + CO2 (R02521, EC 1.13.11.27). Catalysed by 4-hydroxyphenylpyruvate dioxygenase: A7J50_3007.
- 4-Hydroxybenzoyl-CoA => 4-Hydroxybenzoate. 4-Hydroxybenzoyl-CoA + H2O <=> 4-Hydroxybenzoate + CoA (R01301, EC 3.1.2.23). Catalysed by 4-hydroxybenzoyl-CoA thioesterase: A7J50_4682.
- 2-Polyprenyl-6-methoxyphenol + Oxygen <=> 2-Polyprenyl-6-methoxy-1,4-benzoquinone + H2O (R08773, EC 1.14.13.-). Catalysed by 2-octaprenyl-6-methoxyphenol hydroxylase: A7J50_5610.
- 2-Polyprenyl-6-methoxy-1,4-benzoquinone + S-Adenosyl-L-methionine <=> 2-Polyprenyl-3-methyl-6-methoxy-1,4-benzoquinone + S-Adenosyl-L-homocysteine (R08774). Catalysed by demethylmenaquinone methyltransferase / 2-methoxy-6-polyprenyl-1,4-benzoquinol methylase: A7J50_0378.

Modules complete in this genome:
- Ubiquinone biosynthesis, prokaryotes, chorismate (+ polyprenyl-PP) => ubiquinol (M00117)
